A KEGG organism pathway
Organism: Fulmarus glacialis (Northern fulmar) (Eukaryotes > Animals > Birds > other Neoaves)
Genes are placed on KEGG's reference pathway by orthology. The organism may not use every step.

[Reaction sequence 1]
(1) Dimethylallyl diphosphate + Isopentenyl diphosphate => Geranyl diphosphate. Dimethylallyl diphosphate + Isopentenyl diphosphate <=> Diphosphate + Geranyl diphosphate (R01658, EC 2.5.1.1). Catalysed by farnesyl diphosphate synthase: FDPS (104083168); geranylgeranyl diphosphate synthase, type III: GGPS1 (104072259).
(2) Geranyl diphosphate + Isopentenyl diphosphate => trans,trans-Farnesyl diphosphate. Geranyl diphosphate + Isopentenyl diphosphate <=> Diphosphate + trans,trans-Farnesyl diphosphate (R02003, EC 2.5.1.10). Catalysed by farnesyl diphosphate synthase: FDPS; geranylgeranyl diphosphate synthase, type III: GGPS1.
(3) trans,trans-Farnesyl diphosphate + Isopentenyl diphosphate => Geranylgeranyl diphosphate. trans,trans-Farnesyl diphosphate + Isopentenyl diphosphate <=> Diphosphate + Geranylgeranyl diphosphate (R02061, EC 2.5.1.29). Catalysed by geranylgeranyl diphosphate synthase, type III: GGPS1.

[Reaction sequence 2 (genes listed for only part of it)]
(1) Acetyl-CoA <=> Acetoacetyl-CoA. 2 Acetyl-CoA <=> CoA + Acetoacetyl-CoA (R00238, EC 2.3.1.9). Catalysed by acetyl-CoA C-acetyltransferase: ACAT2 (104070060), ACAT1 (104078383).
(2) Acetoacetyl-CoA + Acetyl-CoA => (S)-3-Hydroxy-3-methylglutaryl-CoA. (S)-3-Hydroxy-3-methylglutaryl-CoA + CoA <=> Acetyl-CoA + H2O + Acetoacetyl-CoA (R01978, EC 2.3.3.10). Catalysed by hydroxymethylglutaryl-CoA synthase: HMGCS1 (104078696).
(3) (S)-3-Hydroxy-3-methylglutaryl-CoA => (R)-Mevalonate. (R)-Mevalonate + CoA + 2 NADP+ <=> (S)-3-Hydroxy-3-methylglutaryl-CoA + 2 NADPH + 2 H+ (R02082, EC 1.1.1.34). Catalysed by hydroxymethylglutaryl-CoA reductase (NADPH): HMGCR (104082402).
(4) (R)-Mevalonate => (R)-5-Phosphomevalonate. ATP + (R)-Mevalonate <=> ADP + (R)-5-Phosphomevalonate (R02245, EC 2.7.1.36). Catalysed by mevalonate kinase: MVK (104072937).
(5) (R)-5-Phosphomevalonate => (R)-5-Diphosphomevalonate. Reaction R03245. No gene is listed for this step.
(6) (R)-5-Diphosphomevalonate => Isopentenyl diphosphate. Reaction R01121. No gene is listed for this step.
(7) Isopentenyl diphosphate <=> Dimethylallyl diphosphate (R01123, EC 5.3.3.2). Catalysed by isopentenyl-diphosphate Delta-isomerase: 104071064.

[Further reactions]
- trans,trans-Farnesyl diphosphate => ditrans,polycis-Polyprenyl diphosphate. trans,trans-Farnesyl diphosphate + n Isopentenyl diphosphate <=> ditrans,polycis-Polyprenyl diphosphate + n Diphosphate (R05556, EC 2.5.1.87). Catalysed by ditrans,polycis-polyprenyl diphosphate synthase: DHDDS (104070830); dehydrodolichyl diphosphate syntase complex subunit NUS1: NUS1 (104083100).
- trans,trans-Farnesyl diphosphate => all-trans-Decaprenyl diphosphate. trans,trans-Farnesyl diphosphate + 7 Isopentenyl diphosphate <=> all-trans-Decaprenyl diphosphate + 7 Diphosphate (R09249, EC 2.5.1.91). Catalysed by decaprenyl-diphosphate synthase subunit 1: PDSS1 (104082561); decaprenyl-diphosphate synthase subunit 2: PDSS2 (104072862).
- trans,trans-Farnesyl diphosphate => S-Farnesyl protein. trans,trans-Farnesyl diphosphate + Protein-cysteine <=> S-Farnesyl protein + Diphosphate (R09844, EC 2.5.1.58). Catalysed by protein farnesyltransferase/geranylgeranyltransferase type-1 subunit alpha: FNTA (104080903).
- S-Farnesyl protein => Protein C-terminal S-farnesyl-L-cysteine. S-Farnesyl protein + H2O <=> Protein C-terminal S-farnesyl-L-cysteine + Peptide (R09845, EC 3.4.24.84). Catalysed by STE24 endopeptidase: ZMPSTE24 (104070103).
- Farnesylcysteine => 2-trans,6-trans-Farnesal. Farnesylcysteine + Oxygen + H2O <=> 2-trans,6-trans-Farnesal + L-Cysteine + Hydrogen peroxide (R09562, EC 1.8.3.5, 1.8.3.6). Catalysed by prenylcysteine oxidase / farnesylcysteine lyase: PCYOX1 (104072710), PCYOX1L (104081901).

The pathway described above: Terpenoid backbone biosynthesis - Fulmarus glacialis (Northern fulmar)
KEGG pathway fga00900
Class: Metabolism > Metabolism of terpenoids and polyketides

[Modules complete in this genome]
- C10-C20 isoprenoid biosynthesis, non-plant eukaryotes (M00367)
